A KEGG organism pathway
Organism: Ricinus communis (castor bean) (Eukaryotes > Plants > Eudicots > Spurge family)
Genes are placed on KEGG's reference pathway by orthology. The organism may not use every step.

## Genes
  8267339: histone-lysine N-methyltransferase EZA1 isoform X1 [K11430; EC 2.1.1.356]
  8280714: polycomb group protein FERTILIZATION-INDEPENDENT ENDOSPERM isoform X2 [K11462]
  8272550: WD-40 repeat-containing protein MSI4 [K10752]
  8266963: WD-40 repeat-containing protein MSI4 [K10752]
  8261019: WD-40 repeat-containing protein MSI3 [K10752]
  8266683: WD-40 repeat-containing protein MSI1 [K10752]
  8258679: probable UDP-N-acetylglucosamine--peptide N-acetylglucosaminyltransferase SEC [K09667; EC 2.4.1.255]
  8269730: probable UDP-N-acetylglucosamine--peptide N-acetylglucosaminyltransferase SPINDLY [K09667; EC 2.4.1.255]
  8258442: putative E3 ubiquitin-protein ligase RING1a isoform X1 [K10695; EC 2.3.2.27]
  8269151: putative E3 ubiquitin-protein ligase RING1a [K10695; EC 2.3.2.27]
  8277046: ubiquitin-conjugating enzyme E2 10 [K06689; EC 2.3.2.23]
  8262718: ubiquitin-conjugating enzyme E2 30 isoform X1 [K06689; EC 2.3.2.23]
  8276549: ubiquitin-conjugating enzyme E2-17 kDa [K06689; EC 2.3.2.23]
  8268639: ubiquitin-conjugating enzyme E2 28 [K06689; EC 2.3.2.23]
  8267121: ubiquitin-conjugating enzyme E2 28 [K06689; EC 2.3.2.23]
  8287728: ubiquitin-conjugating enzyme E2 28 [K06689; EC 2.3.2.23]
  8280662: ubiquitin-conjugating enzyme E2 D1 [K06689; EC 2.3.2.23]
  8280654: ubiquitin carboxyl-terminal hydrolase 2 isoform X1 [K11844; EC 3.4.19.12]
  8260314: SKP1-like protein 14 [K03094]
  8274703: SKP1-like protein 1B [K03094]
  8274704: SKP1-like protein 1B [K03094]
  8274521: SKP1-like protein 4 [K03094]
  8261447: SKP1-like protein 1 [K03094]
  8268074: SKP1-like protein 1A [K03094]
  8272024: SKP1-like protein 1B [K03094]
  8285404: ubiquitin C-terminal hydrolase 12 isoform X1 [K11838; EC 3.4.19.12]
  8259815: ubiquitin C-terminal hydrolase 12 [K11838; EC 3.4.19.12]
  8276060: casein kinase II subunit beta-1 isoform X1 [K03115]
  8266650: putative casein kinase II subunit beta-4 [K03115]
  8273053: WD repeat-containing protein LWD1 [K11805]
  8269731: WD repeat-containing protein LWD1 [K11805]
  8267798: protein TRANSPARENT TESTA GLABRA 1 [K11805]
  8275754: uncharacterized protein LOC8275754 [K14827]
  8259930: histone acetyltransferase HAC1 [K04498; EC 2.3.1.48]
  8277322: histone acetyltransferase HAC12-like isoform X1 [K04498; EC 2.3.1.48]
  8284006: transcription factor-like protein DPB isoform X4 [K04683]
  8288725: COMPASS-like H3K4 histone methylase component WDR5A [K14963]
  8272029: COMPASS-like H3K4 histone methylase component WDR5B isoform X1 [K14963]
  8269082: transcriptional corepressor LEUNIG isoform X1 [K14963]
  8278303: histone deacetylase 6 [K06067; EC 3.5.1.98]
  8267962: histone deacetylase 19 isoform X2 [K06067; EC 3.5.1.98]
  8269643: histone deacetylase 9 isoform X2 [K06067; EC 3.5.1.98]

Name of this pathway: Polycomb repressive complex - Ricinus communis (castor bean)
KEGG pathway rcu03083
Class: Genetic Information Processing > Chromosome
